Tropane, piperidine and pyridine alkaloid biosynthesis in Burkholderia thailandensis (strain E264 / ATCC 700388 / DSM 13276 / CIP 106301)
Subsystem of Path2Models BMID000000141841, a genome-scale metabolic model of Burkholderia thailandensis (strain E264 / ATCC 700388 / DSM 13276 / CIP 106301). It holds 2 reactions and 7 genes.
The model assigns no subsystems; reactions are grouped by the KEGG pathway of their KEGG reaction, so a group may be only a fragment of its pathway. Arrows are two-way because the pipeline did not curate directions.

1. L-Phenylalanine:2-oxoglutarate aminotransferase (MNXR32168_i), EC 2.6.1.1, 2.6.1.24, 2.6.1.42, 2.6.1.5, 2.6.1.57, 2.6.1.58, 2.6.1.60, 2.6.1.7, 2.6.1.9
   2-oxoglutarate + L-phenylalanine ⇌ keto-phenylpyruvate + L-glutamate  (intracellular)
   Genes: BTH_RS08135 [BTH_II1593] or BTH_RS10420 [BTH_II2037] or BTH_RS11685 [BTH_II2280] or hisC [BTH_I0471] or hisC [BTH_I2992] or MetaCyc_GJMY_4936_MONOMER or MetaCyc_GJMY_5380_MONOMER or MetaCyc_GJMY_5621_MONOMER

2. L-phenylalanine:pyruvate aminotransferase (MNXR8072_i), EC 2.6.1.58
   pyruvate + L-phenylalanine ⇌ keto-phenylpyruvate + L-alanine zwitterion  (intracellular)
   Genes: hisC [BTH_I0471] or hisC [BTH_I2992] or BTH_RS08135 [BTH_II1593] or BTH_RS10420 [BTH_II2037] or BTH_RS11685 [BTH_II2280]